Organism: Caloranaerobacter azorensis T3-1, genome GCF_010669085.1 (Tissierellia); 6 of 10 orthologous groups of one pathway present.

- AceF, Pyruvate/2-oxoglutarate dehydrogenase complex, dihydrolipoamide acyltransferase (E2) component (COG0508; EC 2.3.1.12): G3A45_RS09835 (WP_204260229.1, 570 aa)
  N(6)-[(R)-dihydrolipoyl]-L-lysyl-[protein] + acetyl-CoA = N(6)-[(R)-S(8)-acetyldihydrolipoyl]-L-lysyl-[protein] + CoA
- PorA, Pyruvate:ferredoxin oxidoreductase or related 2-oxoacid:ferredoxin oxidoreductase, alpha subunit (COG0674; EC 1.2.7.1): G3A45_RS01210 (WP_204260264.1, 377 aa), G3A45_RS06950 (WP_163234983.1, 353 aa), G3A45_RS11270 (WP_073195829.1, 394 aa)
  2 oxidized [2Fe-2S]-[ferredoxin] + pyruvate + CoA = 2 reduced [2Fe-2S]-[ferredoxin] + acetyl-CoA + CO2 + H(+)
- PorB, Pyruvate:ferredoxin oxidoreductase or related 2-oxoacid:ferredoxin oxidoreductase, beta subunit (COG1013; EC 1.2.7.1): G3A45_RS01215 (WP_163234229.1, 273 aa), G3A45_RS06945 (WP_163234982.1, 248 aa), G3A45_RS11265 (WP_073195827.1, 310 aa)
  2 oxidized [2Fe-2S]-[ferredoxin] + pyruvate + CoA = 2 reduced [2Fe-2S]-[ferredoxin] + acetyl-CoA + CO2 + H(+)
- PorG, Pyruvate:ferredoxin oxidoreductase or related 2-oxoacid:ferredoxin oxidoreductase, gamma subunit (COG1014; EC 1.2.7.1): G3A45_RS01220 (WP_035164630.1, 177 aa), G3A45_RS06940 (WP_163234981.1, 179 aa), G3A45_RS07735 (WP_035164721.1, 191 aa), G3A45_RS11280 (WP_035162480.1, 195 aa)
  2 oxidized [2Fe-2S]-[ferredoxin] + pyruvate + CoA = 2 reduced [2Fe-2S]-[ferredoxin] + acetyl-CoA + CO2 + H(+)
- PorD, Pyruvate:ferredoxin oxidoreductase or related 2-oxoacid:ferredoxin oxidoreductase, delta subunit (COG1144; EC 1.2.7.1): G3A45_RS11275 (WP_035162481.1, 101 aa)
  2 oxidized [2Fe-2S]-[ferredoxin] + pyruvate + CoA = 2 reduced [2Fe-2S]-[ferredoxin] + acetyl-CoA + CO2 + H(+)
- PflD, Pyruvate-formate lyase (COG1882; EC 2.3.1.54): G3A45_RS05180 (WP_163234735.1, 499 aa), G3A45_RS10205 (WP_163235438.1, 765 aa)
  formate + acetyl-CoA = pyruvate + CoA
Not found in this genome: AcoB (COG0022), AcoA (COG1071), AceE (COG2609), PDC1 (COG3961)

Pathway or system: Pyruvate oxidation.
